Pathway: Two-component system - Candidatus Methanoplasma termitum
KEGG pathway mear02020
Organism: Candidatus Methanoplasma termitum (Prokaryotes > Archaea > Thermoplasmatota > Methanoplasma)
Projected from a reference pathway through KEGG orthologs, so not all of it need apply to this organism.
Class: Environmental Information Processing > Signal transduction

[Genes]
  Mpt1_c13820: serine endoprotease [K04771; EC 3.4.21.107]
  maeA (Mpt1_c11760): NAD-dependent malic enzyme [K00027; EC 1.1.1.38]
  glnA (Mpt1_c00250): glutamine synthetase [K01915; EC 6.3.1.2]
  fadA1 (Mpt1_c02860): 3-ketoacyl-CoA thiolase [K00626; EC 2.3.1.9]
  fadA2 (Mpt1_c14570): acetyl-CoA acetyltransferase [K00626; EC 2.3.1.9]
  Mpt1_c05440: hypothetical protein
